Chorismate biosynthesis in Bifidobacterium callitrichos

Class: Metabolic intermediate biosynthesis. Proteins placed by automatic annotation (unreviewed entries).

Sub-pathway: chorismate from D-erythrose 4-phosphate and phosphoenolpyruvate
Step 1 of 7: 3-deoxy-7-phosphoheptulonate synthase (EC 2.5.1.54). Genes: CPA40_04995 (A0A2T3GAU4), CPA40_05000 (A0A2T3GAV0)
  D-erythrose 4-phosphate + phosphoenolpyruvate + H2O = 7-phospho-2-dehydro-3-deoxy-D-arabino-heptonate + phosphate [RHEA:14717]
Step 2 of 7: 3-dehydroquinate synthase (EC 4.2.3.4); shikimate kinase (EC 2.7.1.71). Genes: aroB (CPA40_05375, A0A2T3GAI5)
  7-phospho-2-dehydro-3-deoxy-D-arabino-heptonate = 3-dehydroquinate + phosphate [RHEA:21968]
  shikimate + ATP = 3-phosphoshikimate + ADP + H(+) [RHEA:13121]
Step 3 of 7: 3-dehydroquinate dehydratase (EC 4.2.1.10). Genes: aroQ (CPA40_05380, A0A2T3GAI4)
  3-dehydroquinate = 3-dehydroshikimate + H2O [RHEA:21096]
Step 6 of 7: 3-phosphoshikimate 1-carboxyvinyltransferase (EC 2.5.1.19). Genes: aroA (CPA40_08425, A0A2T3G9A9)
  3-phosphoshikimate + phosphoenolpyruvate = 5-O-(1-carboxyvinyl)-3-phosphoshikimate + phosphate [RHEA:21256]
Step 7 of 7: chorismate synthase (EC 4.2.3.5). Genes: aroC (CPA40_05370, A0A2T3GAH7)
  5-O-(1-carboxyvinyl)-3-phosphoshikimate = chorismate + phosphate [RHEA:21020]
